FMN biosynthesis in Facklamia hominis CCUG 36813

Class: Cofactor biosynthesis. Proteins placed by automatic annotation (unreviewed entries).

Sub-pathway: FMN from riboflavin (ATP route)
Step 1 of 1: riboflavin kinase (EC 2.7.1.26); FAD synthase (EC 2.7.7.2). Genes: HMPREF9706_00363 (K1LI72)
  riboflavin + ATP = FMN + ADP + H(+) [RHEA:14357]
  FMN + ATP + H(+) = FAD + diphosphate [RHEA:17237]
